FMN biosynthesis in Desulfoluna butyratoxydans

Class: Cofactor biosynthesis. Proteins placed by automatic annotation (unreviewed entries).

Sub-pathway: FMN from riboflavin (ATP route)
Step 1 of 1: riboflavin kinase (EC 2.7.1.26); FAD synthase (EC 2.7.7.2). Genes: MSL71_42650 (A0A4U8YQM7)
  riboflavin + ATP = FMN + ADP + H(+) [RHEA:14357]
  FMN + ATP + H(+) = FAD + diphosphate [RHEA:17237]
